Organism: Brevefilum fermentans, genome GCF_900184705.1 (Chloroflexota); 2 of 12 orthologous groups of one pathway present.

- RlmN, 23S rRNA A2503 and tRNA A37 adenine C2-methylase RlmN (COG0820; EC 2.1.1.192): CFX1CAM_RS06835 (WP_087862306.1, 346 aa)
- RluA, 23S rRNA- or tRNA-specific pseudouridine synthase RluA (COG0564; EC 5.4.99.28;EC 5.4.99.29): CFX1CAM_RS06000 (WP_087862150.1, 311 aa)
Not found in this genome: RlmE (COG0293), RlmF (COG3129), RlmH (COG1576), RlmJ (COG2961), RlmK (COG1092), RlmL (COG0116), RlmM (COG2933), RlhA (COG0826), MrnC (COG1939), YhaM (COG3481)

Pathway or system: 23S rRNA modification.
